LOC105165703 targets
Sesamum indicum, PlantRegMap

Method: promoter scan with the factor's binding motif, no further support

Genes with the motif in their promoter (1008):
LOC105155231, LOC105155384, LOC105155400, LOC105155401, LOC105155426, LOC105155570, LOC105155584, LOC105155596, LOC105155604, LOC105155610, LOC105155612, LOC105155660, LOC105155678, LOC105155708, LOC105155712, LOC105155731, LOC105155744, LOC105155804, LOC105155931, LOC105155978, LOC105156004, LOC105156012, LOC105156041, LOC105156055, LOC105156069,
LOC105156115, LOC105156153, LOC105156259, LOC105156263, LOC105156299, LOC105156316, LOC105156327, LOC105156328, LOC105156342, LOC105156343, LOC105156356, LOC105156382, LOC105156386, LOC105156488, LOC105156519, LOC105156575, LOC105156607, LOC105156691, LOC105156705, LOC105156738, LOC105156772, LOC105156796, LOC105156799, LOC105156800, LOC105156801,
LOC105156809, LOC105156840, LOC105156852, LOC105156921, LOC105156929, LOC105156947, LOC105156965, LOC105156989, LOC105156998, LOC105157041, LOC105157071, LOC105157095, LOC105157123, LOC105157133, LOC105157135, LOC105157158, LOC105157205, LOC105157285, LOC105157387, LOC105157429, LOC105157437, LOC105157440, LOC105157458, LOC105157462, LOC105157523,
LOC105157592, LOC105157602, LOC105157627, LOC105157628, LOC105157643, LOC105157671, LOC105157694, LOC105157697, LOC105157698, LOC105157710, LOC105157719, LOC105157736, LOC105157737, LOC105157751, LOC105157858, LOC105157863, LOC105157980, LOC105157986, LOC105158036, LOC105158046, LOC105158047, LOC105158051, LOC105158064, LOC105158074, LOC105158086,
LOC105158196, LOC105158223, LOC105158248, LOC105158274, LOC105158281, LOC105158293, LOC105158318, LOC105158340, LOC105158358, LOC105158374, LOC105158404, LOC105158425, LOC105158443, LOC105158450, LOC105158458, LOC105158536, LOC105158539, LOC105158559, LOC105158580, LOC105158630, LOC105158676, LOC105158681, LOC105158682, LOC105158692, LOC105158699,
LOC105158738, LOC105158875, LOC105158877, LOC105158922, LOC105158926, LOC105158927, LOC105158931, LOC105158987, LOC105159001, LOC105159012, LOC105159136, LOC105159138, LOC105159199, LOC105159219, LOC105159241, LOC105159242, LOC105159273, LOC105159311, LOC105159352, LOC105159366, LOC105159395, LOC105159401, LOC105159429, LOC105159432, LOC105159435,
LOC105159439, LOC105159442, LOC105159530, LOC105159546, LOC105159579, LOC105159606, LOC105159647, LOC105159660, LOC105159782, LOC105159813, LOC105159836, LOC105159864, LOC105159866, LOC105159962, LOC105159966, LOC105160024, LOC105160043, LOC105160081, LOC105160082, LOC105160210, LOC105160221, LOC105160235, LOC105160290, LOC105160305, LOC105160309,
LOC105160363, LOC105160373, LOC105160376, LOC105160381, LOC105160400, LOC105160401, LOC105160404, LOC105160427, LOC105160453, LOC105160474, LOC105160512, LOC105160539, LOC105160549, LOC105160577, LOC105160621, LOC105160623, LOC105160640, LOC105160642, LOC105160678, LOC105160783, LOC105160786, LOC105160791, LOC105160794, LOC105160795, LOC105160885,
LOC105160900, LOC105160909, LOC105160922, LOC105160941, LOC105160949, LOC105161008, LOC105161034, LOC105161053, LOC105161074, LOC105161084, LOC105161112, LOC105161115, LOC105161116, LOC105161118, LOC105161127, LOC105161128, LOC105161178, LOC105161226, LOC105161255, LOC105161279, LOC105161288, LOC105161291, LOC105161317, LOC105161334, LOC105161339,
LOC105161364, LOC105161382, LOC105161407, LOC105161417, LOC105161449, LOC105161479, LOC105161480, LOC105161523, LOC105161527, LOC105161563, LOC105161564, LOC105161584, LOC105161593, LOC105161648, LOC105161774, LOC105161829, LOC105161849, LOC105161860, LOC105161868, LOC105161883, LOC105161896, LOC105161901, LOC105161933, LOC105161940, LOC105161966,
LOC105161977, LOC105161984, LOC105162008, LOC105162031, LOC105162039, LOC105162050, LOC105162090, LOC105162120, LOC105162153, LOC105162178, LOC105162217, LOC105162226, LOC105162313, LOC105162334, LOC105162336, LOC105162344, LOC105162390, LOC105162431, LOC105162436, LOC105162444, LOC105162449, LOC105162495, LOC105162496, LOC105162497, LOC105162513,
LOC105162538, LOC105162557, LOC105162584, LOC105162595, LOC105162607, LOC105162615, LOC105162635, LOC105162759, LOC105162769, LOC105162770, LOC105162794, LOC105162806, LOC105162809, LOC105162812, LOC105162815, LOC105162856, LOC105162864, LOC105162882, LOC105162907, LOC105162931, LOC105162956, LOC105162983, LOC105163061, LOC105163062, LOC105163070,
LOC105163073, LOC105163123, LOC105163137, LOC105163139, LOC105163161, LOC105163206, LOC105163211, LOC105163217, LOC105163236, LOC105163248, LOC105163272, LOC105163274, LOC105163305, LOC105163314, LOC105163323, LOC105163334, LOC105163347, LOC105163360, LOC105163364, LOC105163366, LOC105163370, LOC105163376, LOC105163430, LOC105163445, LOC105163469,
LOC105163492, LOC105163527, LOC105163532, LOC105163552, LOC105163575, LOC105163612, LOC105163623, LOC105163649, LOC105163668, LOC105163691, LOC105163697, LOC105163771, LOC105163806, LOC105163869, LOC105163931, LOC105163985, LOC105164101, LOC105164119, LOC105164167, LOC105164190, LOC105164247, LOC105164314, LOC105164355, LOC105164383, LOC105164393,
LOC105164433, LOC105164450, LOC105164453, LOC105164512, LOC105164527, LOC105164531, LOC105164536, LOC105164545, LOC105164610, LOC105164616, LOC105164634, LOC105164708, LOC105164735, LOC105164759, LOC105164766, LOC105164793, LOC105164818, LOC105164940, LOC105164942, LOC105164983, LOC105164997, LOC105165011, LOC105165030, LOC105165115, LOC105165149,
LOC105165191, LOC105165222, LOC105165238, LOC105165245, LOC105165265, LOC105165292, LOC105165301, LOC105165312, LOC105165314, LOC105165354, LOC105165357, LOC105165360, LOC105165369, LOC105165370, LOC105165371, LOC105165383, LOC105165398, LOC105165402, LOC105165404, LOC105165449, LOC105165487, LOC105165506, LOC105165513, LOC105165515, LOC105165538,
LOC105165560, LOC105165704, LOC105165723, LOC105165724, LOC105165798, LOC105165804, LOC105165826, LOC105165847, LOC105165877, LOC105165897, LOC105165927, LOC105165955, LOC105165968, LOC105165987, LOC105166041, LOC105166079, LOC105166101, LOC105166113, LOC105166118, LOC105166151, LOC105166153, LOC105166227, LOC105166242, LOC105166244, LOC105166263,
LOC105166323, LOC105166329, LOC105166340, LOC105166349, LOC105166360, LOC105166391, LOC105166413, LOC105166430, LOC105166439, LOC105166456, LOC105166459, LOC105166481, LOC105166485, LOC105166494, LOC105166509, LOC105166517, LOC105166520, LOC105166538, LOC105166582, LOC105166598, LOC105166602, LOC105166729, LOC105166736, LOC105166836, LOC105166897,
LOC105166941, LOC105166943, LOC105166957, LOC105166968, LOC105166976, LOC105166979, LOC105166993, LOC105167013, LOC105167026, LOC105167036, LOC105167045, LOC105167074, LOC105167139, LOC105167140, LOC105167165, LOC105167225, LOC105167234, LOC105167344, LOC105167359, LOC105167360, LOC105167395, LOC105167415, LOC105167419, LOC105167422, LOC105167439,
LOC105167477, LOC105167506, LOC105167575, LOC105167594, LOC105167630, LOC105167640, LOC105167641, LOC105167658, LOC105167674, LOC105167677, LOC105167683, LOC105167705, LOC105167713, LOC105167748, LOC105167763, LOC105167774, LOC105167781, LOC105167816, LOC105167836, LOC105167935, LOC105168022, LOC105168032, LOC105168085, LOC105168087, LOC105168102,
LOC105168116, LOC105168160, LOC105168161, LOC105168164, LOC105168175, LOC105168180, LOC105168184, LOC105168267, LOC105168286, LOC105168310, LOC105168337, LOC105168415, LOC105168424, LOC105168445, LOC105168458, LOC105168478, LOC105168513, LOC105168539, LOC105168560, LOC105168776, LOC105168789, LOC105168800, LOC105168821, LOC105168860, LOC105168870,
LOC105168873, LOC105168888, LOC105168898, LOC105168902, LOC105168923, LOC105168943, LOC105168975, LOC105168992, LOC105169003, LOC105169064, LOC105169070, LOC105169071, LOC105169104, LOC105169120, LOC105169122, LOC105169146, LOC105169154, LOC105169182, LOC105169205, LOC105169267, LOC105169308, LOC105169313, LOC105169344, LOC105169361, LOC105169363,
LOC105169508, LOC105169510, LOC105169516, LOC105169521, LOC105169526, LOC105169527, LOC105169535, LOC105169544, LOC105169596, LOC105169598, LOC105169633, LOC105169649, LOC105169671, LOC105169683, LOC105169702, LOC105169753, LOC105169787, LOC105169794, LOC105169814, LOC105169816, LOC105169823, LOC105169826, LOC105169837, LOC105169839, LOC105169885,
LOC105169902, LOC105169957, LOC105169990, LOC105170087, LOC105170116, LOC105170141, LOC105170179, LOC105170184, LOC105170192, LOC105170199, LOC105170205, LOC105170249, LOC105170256, LOC105170264, LOC105170280, LOC105170282, LOC105170296, LOC105170384, LOC105170422, LOC105170425, LOC105170449, LOC105170477, LOC105170528, LOC105170552, LOC105170557,
LOC105170590, LOC105170598, LOC105170665, LOC105170678, LOC105170708, LOC105170803, LOC105170808, LOC105170829, LOC105170876, LOC105170918, LOC105170948, LOC105170970, LOC105170995, LOC105171046, LOC105171058, LOC105171075, LOC105171084, LOC105171094, LOC105171114, LOC105171133, LOC105171156, LOC105171171, LOC105171199, LOC105171257, LOC105171276,
LOC105171280, LOC105171297, LOC105171372, LOC105171386, LOC105171441, LOC105171467, LOC105171501, LOC105171506, LOC105171546, LOC105171638, LOC105171646, LOC105171654, LOC105171655, LOC105171669, LOC105171684, LOC105171768, LOC105171816, LOC105171850, LOC105171881, LOC105171935, LOC105171982, LOC105171993, LOC105172003, LOC105172071, LOC105172080,
LOC105172154, LOC105172192, LOC105172193, LOC105172224, LOC105172240, LOC105172255, LOC105172280, LOC105172288, LOC105172304, LOC105172306, LOC105172322, LOC105172323, LOC105172324, LOC105172325, LOC105172384, LOC105172403, LOC105172448, LOC105172458, LOC105172467, LOC105172478, LOC105172502, LOC105172541, LOC105172560, LOC105172575, LOC105172604,
LOC105172618, LOC105172621, LOC105172625, LOC105172636, LOC105172678, LOC105172694, LOC105172746, LOC105172765, LOC105172792, LOC105172894, LOC105172903, LOC105172906, LOC105172917, LOC105172929, LOC105172934, LOC105172954, LOC105172955, LOC105172974, LOC105172999, LOC105173034, LOC105173039, LOC105173106, LOC105173107, LOC105173121, LOC105173122,
LOC105173123, LOC105173152, LOC105173159, LOC105173161, LOC105173163, LOC105173179, LOC105173265, LOC105173279, LOC105173287, LOC105173295, LOC105173303, LOC105173322, LOC105173380, LOC105173398, LOC105173459, LOC105173464, LOC105173478, LOC105173488, LOC105173514, LOC105173530, LOC105173548, LOC105173579, LOC105173582, LOC105173650, LOC105173657,
LOC105173698, LOC105173702, LOC105173709, LOC105173717, LOC105173749, LOC105173750, LOC105173759, LOC105173766, LOC105173767, LOC105173786, LOC105173789, LOC105173873, LOC105173900, LOC105173941, LOC105174053, LOC105174073, LOC105174075, LOC105174106, LOC105174139, LOC105174142, LOC105174209, LOC105174215, LOC105174309, LOC105174336, LOC105174342,
LOC105174343, LOC105174358, LOC105174364, LOC105174406, LOC105174410, LOC105174448, LOC105174531, LOC105174623, LOC105174629, LOC105174654, LOC105174726, LOC105174728, LOC105174747, LOC105174752, LOC105174765, LOC105174769, LOC105174780, LOC105174795, LOC105174806, LOC105174812, LOC105174815, LOC105174823, LOC105174847, LOC105174862, LOC105174873,
LOC105174881, LOC105174887, LOC105174974, LOC105174977, LOC105174978, LOC105175017, LOC105175028, LOC105175050, LOC105175120, LOC105175132, LOC105175152, LOC105175184, LOC105175189, LOC105175190, LOC105175200, LOC105175221, LOC105175279, LOC105175346, LOC105175366, LOC105175404, LOC105175412, LOC105175447, LOC105175473, LOC105175489, LOC105175513,
LOC105175521, LOC105175529, LOC105175543, LOC105175552, LOC105175555, LOC105175562, LOC105175577, LOC105175582, LOC105175637, LOC105175640, LOC105175644, LOC105175666, LOC105175675, LOC105175707, LOC105175729, LOC105175807, LOC105175841, LOC105175849, LOC105175897, LOC105175973, LOC105176012, LOC105176031, LOC105176054, LOC105176069, LOC105176189,
LOC105176211, LOC105176277, LOC105176307, LOC105176322, LOC105176342, LOC105176358, LOC105176477, LOC105176482, LOC105176493, LOC105176495, LOC105176534, LOC105176574, LOC105176599, LOC105176618, LOC105176638, LOC105176681, LOC105176693, LOC105176719, LOC105176763, LOC105176799, LOC105176842, LOC105176845, LOC105176864, LOC105176877, LOC105176932,
LOC105176953, LOC105176981, LOC105177000, LOC105177029, LOC105177054, LOC105177092, LOC105177124, LOC105177129, LOC105177131, LOC105177133, LOC105177151, LOC105177215, LOC105177236, LOC105177243, LOC105177272, LOC105177274, LOC105177275, LOC105177330, LOC105177337, LOC105177366, LOC105177413, LOC105177439, LOC105177440, LOC105177481, LOC105177527,
LOC105177543, LOC105177577, LOC105177582, LOC105177597, LOC105177604, LOC105177623, LOC105177655, LOC105177692, LOC105177713, LOC105177784, LOC105177794, LOC105177826, LOC105177841, LOC105177867, LOC105177879, LOC105177912, LOC105177921, LOC105177942, LOC105177966, LOC105177991, LOC105178031, LOC105178036, LOC105178102, LOC105178116, LOC105178122,
LOC105178175, LOC105178189, LOC105178197, LOC105178229, LOC105178234, LOC105178289, LOC105178307, LOC105178312, LOC105178333, LOC105178339, LOC105178350, LOC105178352, LOC105178404, LOC105178498, LOC105178513, LOC105178523, LOC105178535, LOC105178538, LOC105178550, LOC105178557, LOC105178571, LOC105178599, LOC105178615, LOC105178617, LOC105178644,
LOC105178652, LOC105178703, LOC105178750, LOC105178762, LOC105178768, LOC105178793, LOC105178857, LOC105178861, LOC105178926, LOC105178930, LOC105178959, LOC105179013, LOC105179059, LOC105179098, LOC105179116, LOC105179145, LOC105179164, LOC105179168, LOC105179171, LOC105179176, LOC105179198, LOC105179199, LOC105179258, LOC105179307, LOC105179312,
LOC105179334, LOC105179347, LOC105179348, LOC105179369, LOC105179412, LOC105179434, LOC105179470, LOC105179493, LOC105179519, LOC105179529, LOC105179556, LOC105179612, LOC105179634, LOC105179678, LOC105179690, LOC105179696, LOC105179708, LOC105179819, LOC105179824, LOC105179825, LOC105179835, LOC105179861, LOC105179896, LOC105179909, LOC105179934,
LOC105179950, LOC105179964, LOC105179980, LOC105179992, LOC105180050, LOC105180052, LOC105180053, LOC105180082, LOC105180083, LOC105180084, LOC105180085, LOC105180086, LOC105180118, LOC105180137, LOC105180138, LOC105180169, LOC105180179, LOC105180198, LOC105180224, LOC105180225, LOC105180248, LOC105180256, LOC105180265, LOC105180284, LOC105180358,
TRNAN-GUU, TRNAP-CGG, TRNAR-UCG, TRNAS-UGA, TRNAT-AGU, TRNAV-CAC, TRNAV-UAC, TRNAY-GUA
